EMBL GEMs Asticcacaulis biprosthecum C19: Folate Metabolism
Organism: Asticcacaulis biprosthecum C19
14 reactions and 10 genes.
The model file names no subsystems; reactions are grouped by the subsystem or pathway that their identifiers have in BiGG, VMH, KEGG or MetaCyc, so a group may be only a fragment of its pathway.

1. Alkaline phosphatase  Dihydroneopterin (AKP1), EC 3.1.3.1
   2-Amino-4-hydroxy-6-(erythro-1,2,3-trihydroxypropyl)dihydropteridine triphosphate + 3 H2O → Dihydroneopterin + 2 H+ + 3 Phosphate  (cytosol)
   Genes: WP_006275523.1

2. Dihydrofolate reductase (DHFOR2)
   7,8-Dihydrofolate + Nicotinamide adenine dinucleotide phosphate ⇌ Nicotinamide adenine dinucleotide phosphate - reduced + Folate  (cytosol)
   Genes: WP_006272394.1

3. Glycolaldehyde dehydrogenase (GCALDD), EC 1.2.1.21
   Glycolaldehyde + H2O + Nicotinamide adenine dinucleotide → Glycolate + 2 H+ + Nicotinamide adenine dinucleotide - reduced  (cytosol)

4. 2-amino-4-hydroxy-6-hydroxymethyldihydropteridine diphosphokinase (HPPK)
   ATP + 2 Amino 4 hydroxy 6 hydroxymethyl 7 8 dihydropteridine → AMP + H+ + 2 Amino 4 hydroxy 6 hydroxymethyl 7 8 dihydropteridine diphosphate  (cytosol)
   Genes: WP_083811555.1

5. Dihydropteroate synthase (FOLD3), EC 2.5.1.15
   4-Aminobenzoate + 2 Amino 4 hydroxy 6 hydroxymethyl 7 8 dihydropteridine diphosphate → Dihydropteroate + Diphosphate  (cytosol)
   Genes: WP_006273552.1 or WP_083811555.1

6. Methylenetetrahydrofolate dehydrogenase (NADP) (MTHFD), EC 1.5.1.5
   5,10-Methylenetetrahydrofolate + Nicotinamide adenine dinucleotide phosphate ⇌ 5,10-Methenyltetrahydrofolate + Nicotinamide adenine dinucleotide phosphate - reduced  (cytosol)
   Genes: WP_083811532.1 or WP_083811533.1

7. Methenyltetrahydrofolate cyclohydrolase (MTHFC), EC 3.5.4.9
   H2O + 5,10-Methenyltetrahydrofolate ⇌ 10-Formyltetrahydrofolate + H+  (cytosol)
   Genes: WP_083811532.1 or WP_083811533.1

8. Formyltetrahydrofolate deformylase (FTHFD), EC 3.5.1.10
   10-Formyltetrahydrofolate + H2O → Formate + H+ + 5,6,7,8-Tetrahydrofolate  (cytosol)
   Genes: WP_006271136.1

9. Formate-tetrahydrofolate ligase (FTHFLi), EC 6.3.4.3
   ATP + Formate + 5,6,7,8-Tetrahydrofolate → 10-Formyltetrahydrofolate + ADP + Phosphate  (cytosol)
   Genes: WP_083811532.1

10. Tetrahydrofolate aminomethyltransferase (THFAT), EC 2.1.2.10
   H2O + 5,10-Methenyltetrahydrofolate → 5-Formyltetrahydrofolate + H+  (cytosol)
   Genes: WP_006274261.1

11. Aminomethyltransferase (FOMETRi), EC 2.1.2.10
   5-Formyltetrahydrofolate + H+ → H2O + 5,10-Methenyltetrahydrofolate  (cytosol)
   Genes: WP_006271826.1

12. 5 formethyltetrahydrofolate cyclo ligase (FTHFCL), EC 6.3.3.2
   5-Formyltetrahydrofolate + ATP → ADP + 5,10-Methenyltetrahydrofolate + Phosphate  (cytosol)
   Genes: WP_006271826.1

13. 5,10-methylenetetrahydrofolate reductase (NADH) (MTHFR2), EC 1.5.1.20
   2 H+ + 5,10-Methylenetetrahydrofolate + Nicotinamide adenine dinucleotide - reduced → 5-Methyltetrahydrofolate + Nicotinamide adenine dinucleotide  (cytosol)
   Genes: WP_050808209.1

14. 5,10-methylenetetrahydrofolate reductase (NADH) (MTHFR2_1), EC 1.5.1.20
   H+ + 5,10-Methylenetetrahydrofolate + Nicotinamide adenine dinucleotide - reduced → 5-Methyltetrahydrofolate + Nicotinamide adenine dinucleotide  (cytosol)
   Genes: WP_050808209.1